Biotin biosynthesis in Haloferax prahovense DSM 18310

Class: Cofactor biosynthesis. Proteins placed by automatic annotation (unreviewed entries).

Sub-pathway: biotin from 7,8-diaminononanoate
Step 2 of 2: biotin synthase (EC 2.8.1.6). Genes: bioB (C457_19498, M0FXZ7)
  (4R,5S)-dethiobiotin + (sulfur carrier)-SH + 2 reduced [2Fe-2S]-[ferredoxin] + 2 S-adenosyl-L-methionine = (sulfur carrier)-H + biotin + 2 5'-deoxyadenosine + 2 L-methionine + 2 oxidized [2Fe-2S]-[ferredoxin] [RHEA:22060]
